Pyruvate fermentation to lactate in Enterococcus quebecensis

Class: Fermentation. Proteins placed by automatic annotation (unreviewed entries).

Sub-pathway: (S)-lactate from pyruvate
Step 1 of 1: L-lactate dehydrogenase (EC 1.1.1.27). Genes: ldh (BCR23_10910, A0A1E5GRN3)
  (S)-lactate + NAD(+) = pyruvate + NADH + H(+) [RHEA:23444]
